XMP biosynthesis via de novo pathway in Dickeya fangzhongdai

Class: Purine metabolism. Proteins placed by automatic annotation (unreviewed entries).

Sub-pathway: XMP from IMP
Step 1 of 1: IMP dehydrogenase (EC 1.1.1.205). Genes: guaB (CVE23_16255, A0A2K8QPJ2)
  IMP + NAD(+) + H2O = XMP + NADH + H(+) [RHEA:11708]
